Organism: Rattus norvegicus (translated from human by orthology)

Regulation collected from pathway and interaction resources:
Plk1 acts on [this gene product] [HPRD, PhosphoPoint; PMID 11205743]
Signalling regulators without a cited paper, each inhibits [this gene product]: Snca [Wang]
Signalling regulators without a cited paper, each activates [this gene product]: Ubb [Cui2007, Wang]
A6HC66 regulates transcription of [this gene product] [HTRIdb; PMID 19828020]
Foxo1 (Forkhead box protein O1) induces transcription of [this gene product] [TFactS; PMID 16492665]
Binding partners, no direction known: A0A023IKC9 [Macrophage, Wang; PMID 9419215]; A0A8I5ZNE7 [Macrophage, Wang; PMID 15653075, 9620878, 9741626]; A0A8I6ADL0 [Macrophage, Wang; PMID 15653075, 9620878, 9741626]; A6JUD4 [Macrophage, Wang; PMID 15653075, 9620878, 9741626]; A6JWF9 [Macrophage, Wang; PMID 15653075, 9620878, 9741626]; A6K5A1 [Macrophage, Wang; PMID 15653075, 9620878, 9741626]; A6KDZ6 [Macrophage, Wang; PMID 15653075, 9620878, 9741626]; Ezh2 [HPRD, SPIKE; PMID 16169070]; Pomp [HINT, HPRD, IntAct, Lit-BM-17, SPIKE, Wang; PMID 14733938, 17948026, 35271311, 38600324]; Psma1 [HINT, Macrophage, Wang; PMID 25599644, 33961781, 9419215]; Psma2 [HINT, Macrophage, SPIKE, Wang; PMID 12376572, 15887188, 33961781, 35271311, 9419215, 17145710]; Psma3 [HINT, Macrophage, SPIKE, Wang; PMID 25599644, 26133119, 27342858, 27428775, 27493187, 27791164, 28292943, 28541292, 29636472, 30479383, 31292253, 31473102, 32134919, 32783951, 34548400, 34702852, 34711951, 35264557, 35477760, 35858375, 38097652, 38600324, 9419215, 16713569]; Psma4 [Macrophage, Wang; PMID 9419215]; Psma5 [HINT, Macrophage, Wang; PMID 25599644, 33961781, 35271311, 9419215]; Psma7 [HINT, Macrophage, Wang; PMID 17948026, 33961781, 35271311, 9419215]; Psmb1 [HINT, Macrophage, Wang; PMID 33961781, 35271311, 38600324, 9419215]; Psmb2 [HINT, Macrophage, Wang; PMID 33961781, 35858375, 9419215]; Psmb3 [HINT, Macrophage, Wang; PMID 17948026, 33961781, 9419215]; Psmb4 [HINT, Macrophage, Wang; PMID 25599644, 26133119, 27342858, 27428775, 27493187, 27791164, 28292943, 28541292, 29636472, 30479383, 31292253, 31473102, 32134919, 32783951, 33961781, 34548400, 34702852, 34711951, 35264557, 35477760, 35858375, 38097652, 38600324, 9419215]; Psmb5 [HINT, Lit-BM-17, Macrophage, Wang; PMID 17948026, 25599644, 38600324, 11745344, 9419215]; Psmb7 [HINT, HPRD, IntAct, Lit-BM-17, Macrophage, SPIKE, Wang; PMID 14733938, 17948026, 25599644, 26133119, 27342858, 27428775, 27493187, 27791164, 28292943, 28541292, 29636472, 30479383, 31292253, 31473102, 32134919, 32783951, 33961781, 34548400, 34702852, 34711951, 35264557, 35477760, 35858375, 38097652, 38600324, 11745344, 26186194, 9419215, 17145710]; Psmb8 [HINT, Lit-BM-17, Macrophage, Wang; PMID 17948026, 33961781, 11745344, 9419215]; Psmc1 [Macrophage, Wang; PMID 15653075, 9620878, 9741626]; Psmc3 [Macrophage, Wang; PMID 15653075, 9620878, 9741626]; Psmc4 [Macrophage, Wang; PMID 15653075, 9620878, 9741626]; Psmc5 [Macrophage, Wang; PMID 15653075, 9620878, 9741626]; Psmd11 [Macrophage, Wang; PMID 15653075, 9620878, 9741626]; Psmd13 [Macrophage, Wang; PMID 15653075, 9620878, 9741626]; Psmd2 [Macrophage, Wang; PMID 15653075, 9620878, 9741626]; Psmd4 [Macrophage, Wang; PMID 15653075, 9620878, 9741626]
Binding partners, no direction known: Psmd6 [Macrophage, Wang; PMID 15653075, 9620878, 9741626]; Psmd7 [Macrophage, Wang; PMID 15653075, 9620878, 9741626]; Psmd8 [Macrophage, Wang; PMID 15653075, 9620878, 9741626]; Psme1 [Macrophage, Wang; PMID 15653075]; Psme2 [Macrophage, Wang; PMID 15653075]; Uchl5 [HINT, Wang; PMID 18922472, 19615732, 35271311]

Target: Psmb6l1
Identifier: A0A0G2JSL0